Organism: Bilophila wadsworthia 3_1_6. Proteins placed by automatic annotation (unreviewed entries).

Sub-pathway: L-tryptophan from chorismate
Step 2 of 5: anthranilate phosphoribosyltransferase (EC 2.4.2.18). Genes: trpD (HMPREF0179_03159, E5YAD8)
  N-(5-phospho-beta-D-ribosyl)anthranilate + diphosphate = 5-phospho-alpha-D-ribose 1-diphosphate + anthranilate [RHEA:11768]
Step 3 of 5: phosphoribosylanthranilate isomerase (EC 5.3.1.24). Genes: trpF (HMPREF0179_03157, E5YAD6)
  N-(5-phospho-beta-D-ribosyl)anthranilate = 1-(2-carboxyphenylamino)-1-deoxy-D-ribulose 5-phosphate [RHEA:21540]
Step 4 of 5: indole-3-glycerol-phosphate synthase (EC 4.1.1.48). Genes: HMPREF0179_03158 (E5YAD7)
  1-(2-carboxyphenylamino)-1-deoxy-D-ribulose 5-phosphate + H(+) = (1S,2R)-1-C-(indol-3-yl)glycerol 3-phosphate + CO2 + H2O [RHEA:23476]
Step 5 of 5: tryptophan synthase (EC 4.2.1.20). Genes: trpB (HMPREF0179_01080, E5Y4G8), trpA (HMPREF0179_03155, E5YAD4), trpB (HMPREF0179_03156, E5YAD5)
  (1S,2R)-1-C-(indol-3-yl)glycerol 3-phosphate + L-serine = D-glyceraldehyde 3-phosphate + L-tryptophan + H2O [RHEA:10532]

Pathway: L-tryptophan biosynthesis (amino-acid biosynthesis) in Bilophila wadsworthia 3_1_6.
